Organism: Exophiala spinifera. Proteins placed by automatic annotation (unreviewed entries).

Other members. Genes: PV08_08689 (A0A0D1YEM9), PV08_05433 (A0A0D1ZRH2)

Pathway: L-arabinan degradation (glycan metabolism) in Exophiala spinifera.
